FAD biosynthesis in Candidatus Vecturithrix granuli

Class: Cofactor biosynthesis. Proteins placed by automatic annotation (unreviewed entries).

Sub-pathway: FAD from FMN
Step 1 of 1: FAD synthase (EC 2.7.7.2); riboflavin kinase (EC 2.7.1.26). Genes: U27_03865 (A0A081BX46)
  FMN + ATP + H(+) = FAD + diphosphate [RHEA:17237]
  riboflavin + ATP = FMN + ADP + H(+) [RHEA:14357]
